D-Amino acid metabolism - Colossoma macropomum (tambaqui)
KEGG pathway cmao00470
Organism: Colossoma macropomum (tambaqui) (Eukaryotes > Animals > Fishes > Characiformes)
Projected from a reference pathway through KEGG orthologs, so not all of it need apply to this organism.
Class: Metabolism > Metabolism of other amino acids

Reactions:
- cis-4-Hydroxy-D-proline => 1-Pyrroline-4-hydroxy-2-carboxylate. cis-4-Hydroxy-D-proline + Oxygen <=> 1-Pyrroline-4-hydroxy-2-carboxylate + Hydrogen peroxide (R04221, EC 1.4.3.3). Catalysed by D-amino-acid oxidase: 118826894.
- D-Ornithine => 5-Amino-2-oxopentanoic acid. D-Ornithine + H2O + Oxygen <=> 5-Amino-2-oxopentanoic acid + Ammonia + Hydrogen peroxide (R02457, EC 1.4.3.3). Catalysed by D-amino-acid oxidase: 118826894.
- D-Arginine => 5-Guanidino-2-oxopentanoate. D-Arginine + H2O + Oxygen <=> 5-Guanidino-2-oxopentanoate + Ammonia + Hydrogen peroxide (R02923, EC 1.4.3.3). Catalysed by D-amino-acid oxidase: 118826894.
- D-Aspartate => Oxaloacetate. D-Aspartate + H2O + Oxygen <=> Oxaloacetate + Ammonia + Hydrogen peroxide (R00359, EC 1.4.3.1). Catalysed by D-aspartate oxidase: ddo (118823290), 118823292.
- D-Glutamine => D-Glutamate. D-Glutamine + H2O <=> D-Glutamate + Ammonia (R01579, EC 3.5.1.2). Catalysed by glutaminase: gls2b (118799676), glsa (118801705), glsl (118806792), gls2a (118813740), glsb (118821976).
- D-Glutamate => 5-Oxo-D-proline. D-Glutamate <=> 5-Oxo-D-proline + H2O (R01583, EC 4.2.1.48). Catalysed by D-glutamate cyclase: dglucy (118823329).
- D-Serine <=> Pyruvate. D-Serine <=> Pyruvate + Ammonia (R00221, EC 4.3.1.18). Catalysed by D-serine ammonia-lyase: zgc:162816 (118818925).
- D-Proline => 1-Pyrroline-2-carboxylate. D-Proline + Oxygen <=> 1-Pyrroline-2-carboxylate + Hydrogen peroxide (R02894, EC 1.4.3.3). Catalysed by D-amino-acid oxidase: 118826894.

Compounds on the reference map, across all species:
Pyruvate; L-Glutamate; 2-Oxoglutarate; Oxaloacetate; Glycine; L-Alanine; L-Lysine; L-Aspartate; L-Arginine; L-Glutamine; L-Serine; L-Methionine; L-Ornithine; L-Phenylalanine; Acetaldehyde; L-Cysteine; D-Alanine; Putrescine; L-Histidine; L-Proline; Phenylpyruvate; L-Threonine; D-Glutamate; D-Aspartate; 5-Aminopentanoate; 2,5-Dioxopentanoate; D-Ornithine; N-Acetyl-L-glutamate; LL-2,6-Diaminoheptanedioate; meso-2,6-Diaminoheptanedioate; UDP-N-acetylmuramoyl-L-alanyl-D-glutamate; D-Lysine; D-Serine; D-Proline; D-Arginine; D-Cysteine; D-Glutamine; D-Threonine; D-Methionine; D-Alanyl-D-alanine; 5-Amino-2-oxopentanoic acid; Hydroxyproline; 4-Methylthio-2-oxobutanoic acid; Bacitracin; Cadaverine; D-Lombricine; 5-Oxo-D-proline; D-Phenylalanine; N-Phospho-D-lombricine; 6-Amino-2-oxohexanoate; 2-Amino-4-oxopentanoic acid; cis-4-Hydroxy-D-proline; 1-Pyrroline-2-carboxylate; 5-Guanidino-2-oxopentanoate; 5-D-Glutamyl-D-glutamyl-peptide; (2R,4S)-2,4-Diaminopentanoate; O-D-Alanyl-poly(ribitol phosphate); 1-Pyrroline-4-hydroxy-2-carboxylate; D-Alanyl-alanyl-poly(glycerolphosphate); (2R,5S)-2,5-Diaminohexanoate; N-Acetyl-D-phenylalanine; 2-Amino-5-oxohexanoate; Linatine; 2-Oxo-4-hydroxy-5-aminovalerate; Pyrrole-2-carboxylate; D-Histidine; Staphylopine; (2S)-2-Amino-4-{[(1R)-1-carboxy-2-(1H-imidazol-4-yl)ethyl]amino}butanoate; N-Acetyl-D-glutamate

Related pathways:
- Glycolysis / Gluconeogenesis; Citrate cycle (TCA cycle); Alanine, aspartate and glutamate metabolism; Glycine, serine and threonine metabolism; Cysteine and methionine metabolism; Lysine degradation; Arginine and proline metabolism; Histidine metabolism; Phenylalanine metabolism; Pyruvate metabolism
